One subsystem of EMBL GEMs Nitritalea halalkaliphila LW7, a genome-scale metabolic model of Nitritalea halalkaliphila LW7: 54 reactions and 28 genes.
The model file names no subsystems; reactions are grouped by the subsystem or pathway that their identifiers have in BiGG, VMH, KEGG or MetaCyc, so a group may be only a fragment of its pathway.

- (S)-Propane-1,2-diol [extracellular space] <-> (S)-Propane-1,2-diol [cytosol]. S-Propane-1,2-diol facilitated transport, no gene assigned.
- H+ + L-Lactaldehyde + NADH <-> (S)-Propane-1,2-diol + NAD+ in the cytosol. Lacaldehyde reductase (S-propane-1,2-diol forming) (EC 1.1.1.77), encoded by WP_009057303.1.
- D-Ribulose 5-phosphate <-> D-Arabinose 5-phosphate in the cytosol. Arabinose-5-phosphate isomerase (EC 5.3.1.13), encoded by WP_009054420.1.
- N-acetylmuramate 6-phosphate + H2O -> N-Acetyl-D-glucosamine 6-phosphate + D-Lactate in the cytosol. N-acetylmuramate 6-phosphate hydrolase (EC 4.2.1.126), encoded by WP_040670146.1.
- N-Acetyl-D-glucosamine 6-phosphate + H2O -> Acetate + D-Glucosamine 6-phosphate in the cytosol. N-acetylglucosamine-6-phosphate deacetylase (EC 3.5.1.25), encoded by WP_009053534.1.
- N-Acetylneuraminate -> N-Acetyl-D-mannosamine + Pyruvate in the cytosol. N-Acetylneuraminate lyase (EC 4.1.3.3), no gene assigned.
- Methanol + NAD+ <-> Formaldehyde + H+ + NADH in the cytosol. Alcohol dehydrogenase (methanol) (EC 1.1.1.244), no gene assigned.
- D-Glyceraldehyde + H+ + NADH <-> Glycerol + NAD+ in the cytosol. Alcohol dehydrogenase (glycerol) (EC 1.1.1.72), no gene assigned.
- ATP + Glycerol -> ADP + Glycerol 3-phosphate + H+ in the cytosol. Glycerol kinase (EC 2.7.1.30), encoded by WP_009053376.1.
- Acetaldehyde + H2O + NAD+ -> Acetate + 2 H+ + NADH in the cytosol. Aldehyde dehydrogenase (acetaldehyde, NAD) (EC 1.2.1.5), encoded by WP_009054852.1 or WP_009055844.1 or WP_009057303.1 or WP_040669853.1.
- Acetaldehyde + H2O + NADP+ -> Acetate + 2 H+ + NADPH in the cytosol. Aldehyde dehydrogenase (acetaldehyde, NADP) (EC 1.2.1.5), encoded by WP_040669853.1.
- H2O + NADP+ + Propanal -> 2 H+ + NADPH + Propionate (n-C3:0) in the cytosol. Aldehyde dehydrogenase (propanal, NADP), encoded by WP_040669853.1.
- ATP + CoA + Propionate (n-C3:0) -> ADP + Phosphate + Propanoyl-CoA in the cytosol. Acetate-CoA ligase (ADP-forming) (EC 6.2.1.13), encoded by WP_009054496.1.
- 2-Oxobutanoate + CoA + Ferredoxin (oxidized form 4:2) <-> CO2 + H+ + Propanoyl-CoA + Ferredoxin (reduced form 4:2) in the cytosol. Pyruvate synthase, no gene assigned.
- Butanal + H2O + Ferredoxin (oxidized form 4:2) <-> Butyrate (n-C4:0) + 3 H+ + Ferredoxin (reduced form 4:2) in the cytosol. Butyraldehyde:ferredoxin oxidoreductase, no gene assigned.
- 4-Methyl-2-oxopentanoate + CoA + Ferredoxin (oxidized form 4:2) <-> CO2 + H+ + Isovaleryl-CoA + Ferredoxin (reduced form 4:2) in the cytosol. 4-methyl-2-oxopentaoate dehydrogenase (ferredoxin), no gene assigned.
- (S)-3-Methyl-2-oxopentanoate + CoA + Ferredoxin (oxidized form 4:2) <-> CO2 + H+ + 2-Methylbutanoyl-CoA + Ferredoxin (reduced form 4:2) in the cytosol. 3-methyl-2-oxopentanoate dehydrogenase (ferredoxin), no gene assigned.
- Succinyl-CoA + 3-Methylbutanoic acid <-> Succinate + Isovaleryl-CoA in the cytosol. 3-oxoacid CoA-transferase (Succinyl-CoA: 3-methylbutanoate), no gene assigned.
- Butanal + H2O + NAD+ -> Butyrate (n-C4:0) + 2 H+ + NADH in the cytosol. Aldehyde dehydrogenase (butanal, NAD), encoded by WP_009055844.1.
- Allantoate + 2 H+ + 2 H2O -> CO2 + 2 Ammonium + (-)-Ureidoglycolate in the cytosol. Allantoate amidohydrolase (EC 3.5.3.9), no gene assigned.
- D Arabinose <-> D-Ribulose in the cytosol. L-fucose isomerase (EC 5.3.1.3), encoded by WP_040670661.1.
- H2O + Cyclic diguanosine monophosphate -> H+ + 5-Phosphoguanylyl(3->5)guanosine in the cytosol. 3,5-cyclic-nucleotide phosphodiesterase, encoded by WP_009055096.1 or WP_009056729.1 or WP_040670061.1 or WP_040670770.1.
- H2O + Melibiose -> D-Galactose + D-Glucose in the cytosol. A-galactosidase (melibiose) (EC 3.2.1.22), encoded by WP_009057392.1.
- ATP + D-Galactose <-> ADP + Alpha-D-Galactose 1-phosphate + H+ in the cytosol. Galactokinase (EC 2.7.1.6), no gene assigned.
- Alpha-D-Galactose 1-phosphate + UDPglucose <-> D-Glucose 1-phosphate + UDPgalactose in the cytosol. UDPglucose--hexose-1-phosphate uridylyltransferase (EC 2.7.7.12), no gene assigned.
- Maltopentaose + Phosphate <-> D-Glucose 1-phosphate + Maltotetraose in the cytosol. Maltodextrin phosphorylase (maltopentaose) (EC 2.4.1.1), no gene assigned.
- Maltohexaose + Phosphate <-> D-Glucose 1-phosphate + Maltopentaose in the cytosol. Maltodextrin phosphorylase (maltohexaose) (EC 2.4.1.1), no gene assigned.
- Maltoheptaose + Phosphate <-> D-Glucose 1-phosphate + Maltohexaose in the cytosol. Maltodextrin phosphorylase (maltoheptaose) (EC 2.4.1.1), no gene assigned.
- D-Glucose 1-phosphate <-> D-Glucose 6-phosphate in the cytosol. Phosphoglucomutase (EC 5.4.2.5), encoded by WP_009057223.1.
- H2O + Maltohexaose -> D-Glucose + Maltopentaose in the cytosol. Maltodextrin glucosidase (maltohexaose) (EC 3.2.1.20), encoded by WP_009057392.1.
- H2O + Maltopentaose -> D-Glucose + Maltotetraose in the cytosol. Maltodextrin glucosidase (maltopentaose) (EC 3.2.1.74), encoded by WP_009057392.1.
- H2O + Maltotetraose -> D-Glucose + Maltotriose in the cytosol. Maltodextrin glucosidase (maltotetraose), encoded by WP_009057392.1.
- Maltose + Maltotriose -> D-Glucose + Maltotetraose in the cytosol. Amylomaltase (maltotriose) (EC 2.4.1.25), no gene assigned.
- H2O + Maltotriose -> D-Glucose + Maltose in the cytosol. Maltodextrin glucosidase (maltotriose) (EC 3.2.1.20), encoded by WP_009057392.1.
- UDPglucose <-> UDPgalactose in the cytosol. UDPglucose 4-epimerase (EC 5.1.3.2), encoded by WP_009057500.1.
- Galactitol 1-phosphate + NAD+ <-> H+ + NADH + D-Tagatose 6-phosphate in the cytosol. Galactitol-1-phosphate dehydrogenase (EC 1.1.1.251, 1.1.1.), no gene assigned.
- ATP + D-Tagatose 6-phosphate -> ADP + H+ + D-Tagatose 1,6-biphosphate in the cytosol. Phosphofructokinase (EC 2.7.1.56), encoded by WP_009053095.1 or WP_009055257.1.
- D-Tagatose 1,6-biphosphate <-> Dihydroxyacetone phosphate + Glyceraldehyde 3-phosphate in the cytosol. Tagatose-bisphosphate aldolase (EC 4.1.2.40), no gene assigned.
- Glycolate + Ubiquinone-8 -> Glyoxylate + Ubiquinol-8 in the cytosol. Glycolate oxidase, no gene assigned.
- L-Glutamate + Glyoxylate -> 2-Oxoglutarate + Glycine in the cytosol. Glycine transaminase (EC 2.6.1.44), encoded by WP_009056406.1.
- Glycolate + Menaquinone 8 -> Glyoxylate + Menaquinol 8 in the cytosol. Glycolate oxidase, no gene assigned.
- (3S)-3-Hydroxyadipyl-CoA + NAD+ <-> H+ + NADH + 3-Oxoadipyl-CoA in the cytosol. 3-hydroxyadipyl-CoA dehydrogenase (NAD+) (EC 1.1.1.35), no gene assigned.
- ATP + D-Fructose -> ADP + D-Fructose 6-phosphate + H+ in the cytosol. Hexokinase (D-fructose:ATP) (EC 2.7.1.4), encoded by WP_009054941.1 or WP_040669996.1.
- D-Mannose 6-phosphate <-> D-Fructose 6-phosphate in the cytosol. Mannose-6-phosphate isomerase (EC 5.3.1.8), encoded by WP_040670243.1.
- Hydroxypyruvate <-> 2-Hydroxy-3-oxopropanoate in the cytosol. Hydroxypyruvate isomerase (EC 5.3.1.22), encoded by WP_009054822.1.
- Myo-Inositol + NADP+ <-> H+ + NADPH + 2-Inosose in the cytosol. Ketoinositol reductase, encoded by WP_009057419.1.
- H2O + L-Lactaldehyde + NAD+ -> 2 H+ + L-Lactate + NADH in the cytosol. Lactaldehyde dehydrogenase (EC 1.2.1.22), encoded by WP_009055844.1 or WP_040669853.1.
- H2O + Maltoheptaose -> D-Glucose + Maltohexaose in the cytosol. Maltodextrin glucosidase (maltoheptaose) (EC 3.2.1.20), encoded by WP_009057392.1.
- Succinyl-CoA -> (S)-Methylmalonyl-CoA in the cytosol. Methylmalonyl-CoA mutase, encoded by WP_009054875.1.
- H+ + (S)-Methylmalonyl-CoA -> CO2 + Propanoyl-CoA in the cytosol. Methylmalonyl-CoA decarboxylase (EC 4.1.1.9), no gene assigned.
- (R)-Methylmalonyl-CoA <-> (S)-Methylmalonyl-CoA in the cytosol. Methylmalonyl-CoA epimerase (EC 5.1.99.1), encoded by WP_009054570.1.
- Succinyl-CoA -> (R)-Methylmalonyl-CoA in the cytosol. Methylmalonyl-CoA mutase (EC 5.4.99.2), encoded by WP_009054875.1.
- D-Mannose 1-phosphate <-> D-Mannose 6-phosphate in the cytosol. Phosphomannomutase (EC 5.4.2.8), encoded by WP_009056940.1 or WP_040670243.1.
- Alpha-D-Ribose 1-phosphate <-> Alpha-D-Ribose 5-phosphate in the cytosol. Phosphopentomutase (EC 5.4.2, 5.4.2.2, 5.4.2.7), no gene assigned.

Genes: WP_009054420.1, WP_009054496.1, WP_040670146.1, WP_009053534.1, WP_009054852.1, WP_009055844.1, WP_009057303.1, WP_040669853.1, WP_040670661.1, WP_009055096.1, WP_009056729.1, WP_040670061.1, WP_040670770.1, WP_009057392.1, WP_009053376.1, WP_009056406.1, WP_009054941.1, WP_040669996.1, WP_009054822.1, WP_009057419.1, WP_040670243.1, WP_009054570.1, WP_009054875.1, WP_009053095.1, WP_009055257.1, WP_009057223.1, WP_009056940.1, WP_009057500.1

Subsystem: Alternate Carbon Metabolism